Organism: Pseudomonas orientalis. Proteins placed by automatic annotation (unreviewed entries).

Sub-pathway: 2-hydroxy-3-oxobutyl phosphate from D-ribulose 5-phosphate
Step 1 of 1: 3,4-dihydroxy-2-butanone-4-phosphate synthase (EC 4.1.99.12). Genes: ribB (SAMN04490197_0303, A0A0R2ZYU6), ribB (SAMN04490197_2998, A0A1H2FX10)
  D-ribulose 5-phosphate = (2S)-2-hydroxy-3-oxobutyl phosphate + formate + H(+) [RHEA:18457]

Sub-pathway: 5-amino-6-(D-ribitylamino)uracil from GTP
Step 1 of 4: GTP cyclohydrolase II (EC 3.5.4.25). Genes: ribA (SAMN04490197_2993, A0A0R2ZVD3), SAMN04490197_0944 (A0A0R3A0Z3)
  GTP + 4 H2O = 2,5-diamino-6-hydroxy-4-(5-phosphoribosylamino)-pyrimidine + formate + 2 phosphate + 3 H(+) [RHEA:23704]
Step 2 of 4: diaminohydroxyphosphoribosylaminopyrimidine deaminase (EC 3.5.4.26); 5-amino-6-(5-phosphoribosylamino)uracil reductase (EC 1.1.1.193). Genes: SAMN04490197_0941 (A0A1H2EBV6), SAMN04490197_3000 (A0A1H2FX27)
  2,5-diamino-6-hydroxy-4-(5-phosphoribosylamino)-pyrimidine + H2O + H(+) = 5-amino-6-(5-phospho-D-ribosylamino)uracil + NH4(+) [RHEA:21868]
  5-amino-6-(5-phospho-D-ribitylamino)uracil + NADP(+) = 5-amino-6-(5-phospho-D-ribosylamino)uracil + NADPH + H(+) [RHEA:17845]

Sub-pathway: riboflavin from 2-hydroxy-3-oxobutyl phosphate and 5-amino-6-(D-ribitylamino)uracil
Step 1 of 2: 6,7-dimethyl-8-ribityllumazine synthase (EC 2.5.1.78). Genes: ribH (SAMN04490197_2997, A0A0R2ZT78), ribH (SAMN04490197_2285, A0A0R3A2S0)
  (2S)-2-hydroxy-3-oxobutyl phosphate + 5-amino-6-(D-ribitylamino)uracil = 6,7-dimethyl-8-(1-D-ribityl)lumazine + phosphate + 2 H2O + H(+) [RHEA:26152]

Pathway: riboflavin biosynthesis (cofactor biosynthesis) in Pseudomonas orientalis.
